Organism: Thellungiella parvula
Source: PlantRegMap
Method: promoter scan with the factor's binding motif, no further support

Genes with the motif in their promoter (185):
Tp1g00030, Tp1g04380, Tp1g09890, Tp1g11320, Tp1g11360, Tp1g14180, Tp1g14740, Tp1g14990, Tp1g18270, Tp1g18380, Tp1g19850, Tp1g20370, Tp1g21140, Tp1g22170, Tp1g22990, Tp1g23930, Tp1g24010, Tp1g25330, Tp1g27720, Tp1g32340, Tp1g33830, Tp1g36370, Tp1g36410, Tp1g40490, Tp1g40840,
Tp1g41700, Tp1g41780, Tp2g00010, Tp2g00420, Tp2g02830, Tp2g03160, Tp2g06100, Tp2g10580, Tp2g11300, Tp2g11890, Tp2g12940, Tp2g16660, Tp2g16810, Tp2g17320, Tp2g18580, Tp2g18710, Tp2g22500, Tp2g23440, Tp2g27050, Tp2g29130, Tp2g29550, Tp3g00030, Tp3g00080, Tp3g01580, Tp3g03850,
Tp3g04060, Tp3g06370, Tp3g10720, Tp3g16050, Tp3g17800, Tp3g17850, Tp3g19620, Tp3g20090, Tp3g20920, Tp3g23010, Tp3g27760, Tp3g29270, Tp3g29570, Tp3g29670, Tp3g33140, Tp3g33680, Tp3g33690, Tp3g33870, Tp3g33880, Tp3g33890, Tp4g00080, Tp4g01540, Tp4g01850, Tp4g02200, Tp4g04310,
Tp4g04520, Tp4g04680, Tp4g04890, Tp4g05090, Tp4g07340, Tp4g11830, Tp4g11920, Tp4g12060, Tp4g13750, Tp4g17660, Tp4g18960, Tp4g20170, Tp4g25620, Tp4g25640, Tp4g26560, Tp4g26990, Tp4g29280, Tp4g29530, Tp5g00020, Tp5g00540, Tp5g02000, Tp5g02890, Tp5g02920, Tp5g03020, Tp5g04830,
Tp5g06010, Tp5g07460, Tp5g10440, Tp5g10450, Tp5g11210, Tp5g11360, Tp5g11370, Tp5g13620, Tp5g17200, Tp5g18690, Tp5g21460, Tp5g22210, Tp5g22650, Tp5g22890, Tp5g25880, Tp5g26420, Tp5g28880, Tp5g29890, Tp5g32640, Tp5g32650, Tp6g00610, Tp6g02020, Tp6g03480, Tp6g05500, Tp6g05530,
Tp6g06170, Tp6g07440, Tp6g09840, Tp6g11950, Tp6g12370, Tp6g12640, Tp6g13090, Tp6g13170, Tp6g14090, Tp6g14530, Tp6g14580, Tp6g15400, Tp6g15710, Tp6g17050, Tp6g17080, Tp6g17190, Tp6g17640, Tp6g18850, Tp6g21970, Tp6g22590, Tp6g22600, Tp6g25330, Tp6g25470, Tp6g28250, Tp6g28460,
Tp6g28600, Tp6g29240, Tp6g29460, Tp6g30870, Tp6g34180, Tp6g35340, Tp6g37260, Tp6g38290, Tp7g00420, Tp7g01520, Tp7g04090, Tp7g07180, Tp7g12310, Tp7g13670, Tp7g16390, Tp7g17360, Tp7g17660, Tp7g18130, Tp7g19990, Tp7g20050, Tp7g20360, Tp7g21110, Tp7g21780, Tp7g21950, Tp7g24200,
Tp7g24870, Tp7g26600, Tp7g27540, Tp7g30770, Tp7g32120, Tp7g34310, Tp7g35160, Tp7g35880, Tp7g36670, Tp7g37190

Regulon: Tp7g28850 targets
